# Prodigiosin biosynthesis - Myxococcus stipitatus
KEGG pathway msd00333
Organism: Myxococcus stipitatus (Prokaryotes > Bacteria > Myxococcota > Myxococcus)
Derived from the reference map by orthology, which does not show that the pathway is active here.
Only part of this genome's gene assignments is listed here.
Class: Metabolism > Biosynthesis of other secondary metabolites

Prodiginines are red-pigmented natural antibiotics that are produced as secondary metabolites and have received renewed attention because of potential clinical interests. In Serratia sp. or actinomycetes such as Streptomyces coelicolor, the tripyrrole molecules of prodigiosin and undecylprodigiosin are formed by the condensation of 4-methoxy-2,2'-bipyrrole-5-carbaldehyde and either 2-methyl-3-n-amyl-pyrrole or 2-undecylpyrrole. The Serratia pig gene cluster and the Streptomyces red gene cluster responsible for these biosynthesis pathways have been identified.

Reactions:
- Malonyl-CoA => Dodecanoyl-[acyl-carrier protein]. Malonyl-CoA + Acetyl-CoA <=> Dodecanoyl-[acyl-carrier protein] (R11671). Catalysed by 3-oxoacyl-[acyl-carrier protein] reductase: MYSTI_00933, MYSTI_04872, MYSTI_05228; [acyl-carrier-protein] S-malonyltransferase: MYSTI_05229.
